Phospholipid metabolism in Chitinophaga varians

Class: Lipid metabolism. Proteins placed by automatic annotation (unreviewed entries).

Member: acyl phosphate:glycerol-3-phosphate acyltransferase (EC 2.3.1.275). Genes: plsY (HGH92_17680, A0A847RSV5)
  an acyl phosphate + sn-glycerol 3-phosphate = a 1-acyl-sn-glycero-3-phosphate + phosphate [RHEA:34075]
Member: phosphate acyltransferase (EC 2.3.1.274). Genes: plsX (HGH92_20140, A0A847RLD3)
  a fatty acyl-[ACP] + phosphate = an acyl phosphate + holo-[ACP] [RHEA:42292]
